Phenylacetate degradation in Mahella australiensis 50-1 BON

Class: Aromatic compound metabolism. Proteins placed by automatic annotation (unreviewed entries).

Member: phenylacetate--CoA ligase (EC 6.2.1.30). Genes: Mahau_2651 (F3ZYM0), Mahau_2179 (F4A308), Mahau_2182 (F4A399)
  2-phenylacetate + ATP + CoA = phenylacetyl-CoA + AMP + diphosphate [RHEA:20956]
